Organism: Rattus norvegicus (translated from human by orthology)
Evidence: text mining, prediction, high-throughput screens or automatic expansion of pathway diagrams; not curated as such by hand

Text-mined or predicted regulation:
- E2f4 regulates transcription of [this gene product] [HTRIdb, PAZAR, DoRothEA confidence D; PMID 17531812]
- Transcription factors without a cited paper, each regulates transcription of [this gene product]: A0A8I5ZMQ8, Egr1, Esr1, Ets1, Fos, Foxa1, Gata2, Gata3, Hnf4a, Mitf, Spi1, Tal1, Tfap2c [PAZAR, DoRothEA confidence D]; Elf5, Nrf1, Six5 [ReMap, DoRothEA confidence D]

Target: Cpeb3
Identifier: D4AD99